# Carbon fixation in photosynthetic organisms - Sinorhizobium kummerowiae
KEGG pathway skm00710
Organism: Sinorhizobium kummerowiae (Prokaryotes > Bacteria > Alphaproteobacteria > Sinorhizobium)
Derived from the reference map by orthology, which does not show that the pathway is active here.
Class: Metabolism > Energy metabolism

## Reductive pentose phosphate cycle (Calvin cycle) (module M00165, complete in this genome)
1. CO2 + D-Ribulose 1,5-bisphosphate => 3-Phospho-D-glycerate. D-Ribulose 1,5-bisphosphate + CO2 + H2O <=> 2 3-Phospho-D-glycerate (R00024, EC 4.1.1.39). Catalysed by ribulose-bisphosphate carboxylase large chain: PZL22_000969; ribulose-bisphosphate carboxylase small chain: PZL22_000968.
2. 3-Phospho-D-glycerate => 3-Phospho-D-glyceroyl phosphate. ATP + 3-Phospho-D-glycerate <=> ADP + 3-Phospho-D-glyceroyl phosphate (R01512, EC 2.7.2.3). Catalysed by phosphoglycerate kinase: PZL22_003069.
3. 3-Phospho-D-glyceroyl phosphate => D-Glyceraldehyde 3-phosphate. D-Glyceraldehyde 3-phosphate + Orthophosphate + NAD+ <=> 3-Phospho-D-glyceroyl phosphate + NADH + H+ (R01061, EC 1.2.1.12). Catalysed by glyceraldehyde 3-phosphate dehydrogenase (phosphorylating): gap (PZL22_003067).
4. D-Glyceraldehyde 3-phosphate <=> Glycerone phosphate (R01015, EC 5.3.1.1). Catalysed by triosephosphate isomerase (TIM): tpiA (PZL22_001598).
5. D-Glyceraldehyde 3-phosphate + Glycerone phosphate => D-Fructose 1,6-bisphosphate. D-Fructose 1,6-bisphosphate <=> Glycerone phosphate + D-Glyceraldehyde 3-phosphate (R01068, EC 4.1.2.13). Catalysed by fructose-bisphosphate aldolase, class I: PZL22_003071; fructose-bisphosphate aldolase, class II: fba (PZL22_000117), fba (PZL22_000970).
6. D-Fructose 1,6-bisphosphate => D-Fructose 6-phosphate. D-Fructose 1,6-bisphosphate + H2O <=> D-Fructose 6-phosphate + Orthophosphate (R00762, EC 3.1.3.11). Catalysed by fructose-1,6-bisphosphatase I: PZL22_000973.
7. D-Fructose 6-phosphate + D-Glyceraldehyde 3-phosphate <=> D-Erythrose 4-phosphate + D-Xylulose 5-phosphate (R01067, EC 2.2.1.1). Catalysed by transketolase: tkt (PZL22_000971), tkt (PZL22_003066).
8. D-Erythrose 4-phosphate + Glycerone phosphate => Sedoheptulose 1,7-bisphosphate. Sedoheptulose 1,7-bisphosphate <=> Glycerone phosphate + D-Erythrose 4-phosphate (R01829, EC 4.1.2.13). Catalysed by fructose-bisphosphate aldolase, class I: PZL22_003071; fructose-bisphosphate aldolase, class II: fba.
9. From the product of step 7: D-Erythrose 4-phosphate + D-Fructose 6-phosphate => Sedoheptulose 7-phosphate + D-Glyceraldehyde 3-phosphate. Sedoheptulose 7-phosphate + D-Glyceraldehyde 3-phosphate <=> D-Erythrose 4-phosphate + D-Fructose 6-phosphate (R08575, EC 2.2.1.2). Catalysed by transaldolase: fsa (PZL22_003362).
10. From the product of step 8: Sedoheptulose 1,7-bisphosphate => Sedoheptulose 7-phosphate. Reaction R01845. No gene is listed for this step.
11. Sedoheptulose 7-phosphate + D-Glyceraldehyde 3-phosphate <=> D-Ribose 5-phosphate + D-Xylulose 5-phosphate (R01641, EC 2.2.1.1). Catalysed by transketolase: tkt.
12. D-Ribose 5-phosphate <=> D-Ribulose 5-phosphate (R01056, EC 5.3.1.6). Catalysed by ribose 5-phosphate isomerase A: rpiA (PZL22_002111); ribose 5-phosphate isomerase B: rpiB (PZL22_001135).
13. From the product of step 11: D-Xylulose 5-phosphate => D-Ribulose 5-phosphate. D-Ribulose 5-phosphate <=> D-Xylulose 5-phosphate (R01529, EC 5.1.3.1). Catalysed by ribulose-phosphate 3-epimerase: rpe (PZL22_000966), rpe (PZL22_002009).
14. D-Ribulose 5-phosphate => D-Ribulose 1,5-bisphosphate. ATP + D-Ribulose 5-phosphate <=> ADP + D-Ribulose 1,5-bisphosphate (R01523, EC 2.7.1.19). Catalysed by phosphoribulokinase: PZL22_000972.

## CAM (Crassulacean acid metabolism), light (module M00169, complete in this genome)
1. (S)-Malate <=> Pyruvate + CO2. (S)-Malate + NADP+ <=> Pyruvate + CO2 + NADPH + H+ (R00216, EC 1.1.1.40). Catalysed by malate dehydrogenase (oxaloacetate-decarboxylating)(NADP+): PZL22_002093, PZL22_004011.
2. Pyruvate => Phosphoenolpyruvate. ATP + Pyruvate + Orthophosphate <=> AMP + Phosphoenolpyruvate + Diphosphate (R00206, EC 2.7.9.1). Catalysed by pyruvate, orthophosphate dikinase: ppdK (PZL22_004545).

## Further reactions
Oxaloacetate => (S)-Malate. (S)-Malate + NAD+ <=> Oxaloacetate + NADH + H+ (R00342, EC 1.1.1.37). Catalysed by malate dehydrogenase: mdh (PZL22_003378).
Oxaloacetate => Phosphoenolpyruvate. ATP + Oxaloacetate <=> ADP + Phosphoenolpyruvate + CO2 (R00341, EC 4.1.1.49). Catalysed by phosphoenolpyruvate carboxykinase (ATP): PZL22_003654.

## Compounds on the reference map, across all species
H2O; CO2; Pyruvate; Oxaloacetate; L-Alanine; L-Aspartate; Phosphoenolpyruvate; D-Fructose 6-phosphate; Glycerone phosphate; D-Ribose 5-phosphate; D-Glyceraldehyde 3-phosphate; (S)-Malate; 3-Phospho-D-glycerate; D-Ribulose 5-phosphate; D-Xylulose 5-phosphate; 3-Phospho-D-glyceroyl phosphate; D-Erythrose 4-phosphate; D-Fructose 1,6-bisphosphate; Sedoheptulose 1,7-bisphosphate; D-Ribulose 1,5-bisphosphate; Sedoheptulose 7-phosphate

## Modules complete in this genome
Reductive pentose phosphate cycle (Calvin cycle) (M00165)
CAM (Crassulacean acid metabolism), light (M00169)

## Related pathways
Glycolysis / Gluconeogenesis; Phenylalanine, tyrosine and tryptophan biosynthesis; Glyoxylate and dicarboxylate metabolism; Other carbon fixation pathways
